O-Antigen repeat unit biosynthesis - Pusillibacter faecalis
KEGG pathway pfaa00542
Organism: Pusillibacter faecalis (Prokaryotes > Bacteria > Clostridia > Pusillibacter)
Derived from the reference map by orthology, which does not show that the pathway is active here.
Class: Metabolism > Glycan biosynthesis and metabolism

O-antigen is a repetitive glycan polymer synthesized as the most variable part in the lipopolysaccharide (LPS) biosynthesis (map00541). Structural diversity of O-antigen repeat units results from genetic diversity as summarized here for completely sequenced Escherichia coli genomes, many of which are for pathogenic strains.

Genes:
* tagO (MM59RIKEN_33460): undecaprenyl-phosphate alpha-N-acetylglucosaminyl 1-phosphate transferase [K02851; EC 2.7.8.33, 2.7.8.35]
